Klebsiella quasipneumoniae WP3-S18-ESBL-03
==========================================

Carbohydrate-active enzymes of this genome, by CAZy family (locus or protein name [GenBank protein]).
Taxonomy ID: 1463165
Lineage: cellular organisms; Bacteria; Pseudomonadati; Pseudomonadota; Gammaproteobacteria; Enterobacterales; Enterobacteriaceae; Klebsiella; Klebsiella pneumoniae complex
Glycoside Hydrolases (GH) in 75 proteins; GlycosylTransferases (GT) in 42 proteins; Polysaccharide Lyases (PL) in 1 proteins; Carbohydrate Esterases (CE) in 5 proteins; Carbohydrate-Binding Modules (CBM) in 13 proteins

GH1 (8): WP3S18E03_22840 [BBR15026.1]; WP3S18E03_34050 [BBR16147.1]; WP3S18E03_07920 [BBR13534.1]; WP3S18E03_08980 [BBR13640.1]; WP3S18E03_13110 (CelA) [BBR14053.1]; WP3S18E03_10610 [BBR13803.1]; WP3S18E03_15430 [BBR14285.1]; WP3S18E03_10780 [BBR13820.1]
GH2 (3): WP3S18E03_06100 (EbgA) [BBR13352.1]; WP3S18E03_26590 (LacZ) [BBR15401.1]; WP3S18E03_29260 [BBR15668.1]
GH3 (3): WP3S18E03_31490 (NagZ) [BBR15891.1]; WP3S18E03_15510 [BBR14293.1]; WP3S18E03_11710 [BBR13913.1]
GH4 (5): WP3S18E03_30070 [BBR15749.1]; WP3S18E03_25870 [BBR15329.1]; WP3S18E03_00850 [BBR12827.1]; WP3S18E03_00150 [BBR12757.1]; WP3S18E03_46380 [BBR17380.1]
GH5+CBM35 (1): WP3S18E03_10600 [BBR13802.1]
GH8 (2): WP3S18E03_02090 [BBR12951.1]; WP3S18E03_02170 [BBR12959.1]
GH13 (4): WP3S18E03_24030 [BBR15145.1]; WP3S18E03_01640 (MalS) [BBR12906.1]; WP3S18E03_45010 [BBR17243.1]; WP3S18E03_17820 [BBR14524.1]
GH18 (1): WP3S18E03_30400 [BBR15782.1]
GH23 (5): WP3S18E03_07250 (MltC) [BBR13467.1]; WP3S18E03_19860 [BBR14728.1]; WP3S18E03_18980 (EmtA) [BBR14640.1]; WP3S18E03_12550 (MltF) [BBR13997.1]; WP3S18E03_43250 [BBR17067.1]
GH23+CBM50+CBM50 (1): WP3S18E03_40620 (MltD) [BBR16804.1]
GH24 (3): WP3S18E03_27570 [BBR15499.1]; WP3S18E03_25290 [BBR15271.1]; WP3S18E03_19680 (RrrD) [BBR14710.1]
GH28 (1): WP3S18E03_13070 [BBR14049.1]
GH31 (2): WP3S18E03_34000 [BBR16142.1]; WP3S18E03_00830 [BBR12825.1]
GH32 (2): WP3S18E03_08860 [BBR13628.1]; WP3S18E03_37490 [BBR16491.1]
GH36 (1): WP3S18E03_49160 [BBR17658.1]
GH37 (2): WP3S18E03_19020 (TreA) [BBR14644.1]; WP3S18E03_02290 (TreF) [BBR12971.1]
GH39 (1): WP3S18E03_16550 [BBR14397.1]
GH42 (2): WP3S18E03_45530 (BgA) [BBR17295.1]; WP3S18E03_38320 [BBR16574.1]
GH43 (1): WP3S18E03_41960 [BBR16938.1]
GH43+CBM91 (2): WP3S18E03_07070 [BBR13449.1]; WP3S18E03_44590 [BBR17201.1]
GH53 (1): WP3S18E03_38330 [BBR16575.1]
GH63 (1): WP3S18E03_06050 [BBR13347.1]
GH77 (1): WP3S18E03_03100 (MalQ) [BBR13052.1]
GH78 (1): WP3S18E03_23560 (Ram2) [BBR15098.1]
GH102 (1): WP3S18E03_09670 (MltA) [BBR13709.1]
GH103 (1): WP3S18E03_11000 [BBR13842.1]
GH104 (1): WP3S18E03_16050 [BBR14347.1]
GH105 (2): WP3S18E03_18090 [BBR14551.1]; WP3S18E03_13050 [BBR14047.1]
GH127 (1): WP3S18E03_01590 [BBR12901.1]
GH186 (2): WP3S18E03_31910 (MdoG) [BBR15933.1]; WP3S18E03_23000 (MdoD) [BBR15042.1]
GHnc (7): WP3S18E03_P11010 [BBR17832.1]; WP3S18E03_29460 [BBR15688.1]; WP3S18E03_P40850 [BBR18436.1]; WP3S18E03_P12060 [BBR17937.1]; WP3S18E03_01650 [BBR12907.1]; WP3S18E03_P30800 [BBR18309.1]; WP3S18E03_31580 [BBR15900.1]
GT2 (11): WP3S18E03_16520 [BBR14394.1]; WP3S18E03_16750 [BBR14417.1]; WP3S18E03_29200 [BBR15662.1]; WP3S18E03_46290 (PgaC) [BBR17371.1]; WP3S18E03_31900 (MdoH) [BBR15932.1]; WP3S18E03_02150 (BcsA) [BBR12957.1]; WP3S18E03_01220 [BBR12864.1]; WP3S18E03_02520 (ArnC) [BBR12994.1]; WP3S18E03_02050 (WssB) [BBR12947.1]; WP3S18E03_01200 [BBR12862.1]; WP3S18E03_01350 [BBR12877.1]
GT4 (5): WP3S18E03_46960 [BBR17438.1]; WP3S18E03_01230 [BBR12865.1]; WP3S18E03_16560 [BBR14398.1]; WP3S18E03_16540 [BBR14396.1]; WP3S18E03_01240 [BBR12866.1]
GT5 (2): WP3S18E03_P30330 (GlgA) (fragment) [BBR18262.1]; WP3S18E03_03020 (GlgA) [BBR13044.1]
GT9 (4): WP3S18E03_30720 [BBR15814.1]; WP3S18E03_01300 [BBR12872.1]; WP3S18E03_01250 [BBR12867.1]; WP3S18E03_01310 [BBR12873.1]
GT19 (1): WP3S18E03_40870 (LpxB) [BBR16829.1]
GT20 (1): WP3S18E03_18060 (OtsA) [BBR14548.1]
GT26 (1): WP3S18E03_48330 (WecG) [BBR17575.1]
GT28 (1): WP3S18E03_42160 (MurG) [BBR16958.1]
GT30 (1): WP3S18E03_01210 [BBR12863.1]
GT35 (4): WP3S18E03_P30340 [BBR18263.1]; WP3S18E03_03030 [BBR13045.1]; WP3S18E03_03090 [BBR13051.1]; WP3S18E03_32540 (GlgP) [BBR15996.1]
GT51 (4): WP3S18E03_03290 (MrcA) [BBR13071.1]; WP3S18E03_04930 (MtgA) [BBR13235.1]; WP3S18E03_12840 [BBR14026.1]; WP3S18E03_41180 (MrcB) [BBR16860.1]
GT56 (1): WP3S18E03_48350 (WecF) [BBR17577.1]
GT73 (1): WP3S18E03_01290 [BBR12871.1]
GT83 (1): WP3S18E03_02550 (ArnT) [BBR12997.1]
GT99+GT102+GT103 (1): WP3S18E03_16780 [BBR14420.1]
GTnc (1): WP3S18E03_16530 [BBR14395.1]
PL22 (1): WP3S18E03_08810 [BBR13623.1]
CE4 (1): WP3S18E03_24530 [BBR15195.1]
CE4+GH153 (1): WP3S18E03_46280 (PgaB) [BBR17370.1]
CE8 (1): WP3S18E03_34640 [BBR16206.1]
CE9 (1): WP3S18E03_35470 (NagA) [BBR16289.1]
CE11 (1): WP3S18E03_42100 (LpxC) [BBR16952.1]
CBM34+GH13 (1): WP3S18E03_39190 [BBR16661.1]
CBM41+CBM48+GH13 (1): WP3S18E03_41210 [BBR16863.1]
CBM48+GH13 (3): WP3S18E03_P30310 (GlgB) [BBR18260.1]; WP3S18E03_02990 (GlgB) [BBR13041.1]; WP3S18E03_03000 (GlgX) [BBR13042.1]
CBM50 (3): WP3S18E03_08060 [BBR13548.1]; WP3S18E03_18270 [BBR14569.1]; WP3S18E03_10290 (NlpD) [BBR13771.1]